One subsystem of Flavobacterium_frigidarium_A4_bc51_testmultiplegenomes (TheMEMOLab/SalmonMicrobialGenomeAtlas_SMGA), a genome-scale metabolic model of Flavobacterium frigidarium: 18 reactions and 7 genes.

- chorismate -> 4-hydroxybenzoate + Pyruvate in the cytosol. Chorismate pyruvate lyase (EC 4.1.3.40), no gene assigned.
- 4-hydroxybenzoate + all-trans-Octaprenyl diphosphate -> 3-Octaprenyl-4-hydroxybenzoate + Diphosphate in the cytosol. Hydroxybenzoate octaprenyltransferase (EC 2.5.1.39), no gene assigned.
- 3-Octaprenyl-4-hydroxybenzoate + H+ -> 2-Octaprenylphenol + CO2 in the cytosol. Octaprenyl-hydroxybenzoate decarboxylase (EC 4.1.1.98), no gene assigned.
- 2-Octaprenylphenol + 2 ATP + 3 H2O + NAD+ -> 2-Octaprenyl-6-hydroxyphenol + 2 ADP + 3 H+ + NADH + 2 phosphate in the cytosol. 2-Octaprenylphenol hydroxylase (anaerobic), no gene assigned.
- 2-Octaprenyl-6-hydroxyphenol + S-Adenosyl-L-methionine -> 2-Octaprenyl-6-methoxyphenol + S-Adenosyl-L-homocysteine + H+ in the cytosol. 2-octaprenyl-6-hydroxyphenol methylase (EC 2.1.1.222), no gene assigned.
- 2-Octaprenyl-6-methoxyphenol + 2 ATP + 3 H2O + NAD+ -> 2-Octaprenyl-6-methoxy-1,4-benzoquinol + 2 ADP + 3 H+ + NADH + 2 phosphate in the cytosol. 2-octaprenyl-6-methoxyphenol hydroxylase (anaerobic), no gene assigned.
- 2-Octaprenyl-6-methoxy-1,4-benzoquinol + S-Adenosyl-L-methionine -> 2-Octaprenyl-3-methyl-6-methoxy- 1,4-benzoquinol + S-Adenosyl-L-homocysteine + H+ in the cytosol. 2-Octaprenyl-6-methoxy-benzoquinol methylase (EC 2.1.1.201), no gene assigned.
- 2-Octaprenyl-3-methyl-6-methoxy- 1,4-benzoquinol + 2 ATP + 3 H2O + NAD+ -> 2-Octaprenyl-3-methyl-5-hydroxy-6-methoxy-1,4-benzoquinol + 2 ADP + 3 H+ + NADH + 2 phosphate in the cytosol. 2-Octaprenyl-3-methyl-6-methoxy-1,4-benzoquinol hydroxylase (anaerobic), no gene assigned.
- 2-Octaprenyl-3-methyl-5-hydroxy-6-methoxy-1,4-benzoquinol + S-Adenosyl-L-methionine -> S-Adenosyl-L-homocysteine + H+ + Ubiquinol-8 in the cytosol. 3-Dimethylubiquinonol 3-methyltransferase (EC 2.1.1.64), no gene assigned.
- chorismate <-> Isochorismate in the cytosol. isochorismate synthase (EC 5.4.4.2), encoded by Flavobacterium_frigidarium_A4_bc51__testmultiplegenomes.RAST.CDS.1374 or Flavobacterium_frigidarium_A4_bc51__testmultiplegenomes.RAST.CDS.1374.
- 2-Oxoglutarate + H+ + Isochorismate -> 2-Succinyl-5-enolpyruvyl-6-hydroxy-3-cyclohexene-1-carboxylate + CO2 in the cytosol. 2-succinyl-5-enolpyruvyl-6-hydroxy-3-cyclohexene-1-carboxylic-acid synthase, encoded by Flavobacterium_frigidarium_A4_bc51__testmultiplegenomes.RAST.CDS.423.
- 2-Succinyl-5-enolpyruvyl-6-hydroxy-3-cyclohexene-1-carboxylate -> 2-Succinyl-6-hydroxy-2,4-cyclohexadiene-1-carboxylate + Pyruvate in the cytosol. 2-succinyl-6-hydroxy-2,4-cyclohexadiene-1-carboxylate synthase (EC 4.2.99.20), no gene assigned.
- 2-Succinyl-6-hydroxy-2,4-cyclohexadiene-1-carboxylate -> H2O + o-Succinylbenzoate in the cytosol. O-succinylbenzoate-CoA synthase (EC 4.2.1.113), encoded by Flavobacterium_frigidarium_A4_bc51__testmultiplegenomes.RAST.CDS.434.
- ATP + CoA + o-Succinylbenzoate -> AMP + Diphosphate + O-Succinylbenzoyl-CoA in the cytosol. o-succinylbenzoate-CoA ligase (EC 6.2.1.26), encoded by Flavobacterium_frigidarium_A4_bc51__testmultiplegenomes.RAST.CDS.133.
- H+ + O-Succinylbenzoyl-CoA -> 1,4-Dihydroxy-2-naphthoyl-CoA + H2O in the cytosol. 1,4-dihydroxy-2-naphthoyl-CoA synthase, encoded by Flavobacterium_frigidarium_A4_bc51__testmultiplegenomes.RAST.CDS.428.
- O-Succinylbenzoyl-CoA -> CoA + 1,4-Dihydroxy-2-naphthoate in the cytosol. naphthoate synthase (EC 4.1.3.36), encoded by Flavobacterium_frigidarium_A4_bc51__testmultiplegenomes.RAST.CDS.428.
- 1,4-Dihydroxy-2-naphthoate + H+ + all-trans-Octaprenyl diphosphate -> 2-Demethylmenaquinol 8 + CO2 + Diphosphate in the cytosol. 1,4-dihydroxy-2-naphthoate octaprenyltransferase (EC 2.5.1.74), encoded by Flavobacterium_frigidarium_A4_bc51__testmultiplegenomes.RAST.CDS.431.
- 2-Demethylmenaquinol 8 + S-Adenosyl-L-methionine -> S-Adenosyl-L-homocysteine + H+ + Menaquinol 8 in the cytosol. S-adenosylmethione:2-demthylmenaquinole methyltransferase (menaquinone 8) (EC 2.1.1.163), encoded by Flavobacterium_frigidarium_A4_bc51__testmultiplegenomes.RAST.CDS.1949.

Genes: Flavobacterium_frigidarium_A4_bc51__testmultiplegenomes.RAST.CDS.1949, Flavobacterium_frigidarium_A4_bc51__testmultiplegenomes.RAST.CDS.431, Flavobacterium_frigidarium_A4_bc51__testmultiplegenomes.RAST.CDS.428, Flavobacterium_frigidarium_A4_bc51__testmultiplegenomes.RAST.CDS.1374, Flavobacterium_frigidarium_A4_bc51__testmultiplegenomes.RAST.CDS.423, Flavobacterium_frigidarium_A4_bc51__testmultiplegenomes.RAST.CDS.133, Flavobacterium_frigidarium_A4_bc51__testmultiplegenomes.RAST.CDS.434

Subsystem: Ubiquinone and other terpenoid-quinone biosynthesis